MapMan bin: Photosynthesis > photophosphorylation > photosystem II > PS-II complex
Species: Trifolium pratense
Database: MapMan bin assignment (PLAZA 5.0)
Identifier: 1.1.1.2
Parent bin: Photosynthesis > photophosphorylation > photosystem II
Child terms with annotated genes: Photosynthesis > photophosphorylation > photosystem II > PS-II complex > component PsbTn (3); Photosynthesis > photophosphorylation > photosystem II > PS-II complex > component PsbW (2); Photosynthesis > photophosphorylation > photosystem II > PS-II complex > component PsbX (4); Photosynthesis > photophosphorylation > photosystem II > PS-II complex > component PsbY (2); Photosynthesis > photophosphorylation > photosystem II > PS-II complex > oxygen-evolving center (OEC) extrinsic components (4); Photosynthesis > photophosphorylation > photosystem II > PS-II complex > component PsbR (2)

Photosynthesis > photophosphorylation > photosystem II > PS-II complex > component PsbTn (3):
- TPR.G35302
- TPR.G3668
- TPR.G35305

Photosynthesis > photophosphorylation > photosystem II > PS-II complex > component PsbW (2):
TPR.G35733, TPR.G5768

Photosynthesis > photophosphorylation > photosystem II > PS-II complex > component PsbX (4):
TPR.G10915, TPR.G3573, TPR.G38854, TPR.G9447

Photosynthesis > photophosphorylation > photosystem II > PS-II complex > component PsbY (2):
TPR.G35846, TPR.G6278

Photosynthesis > photophosphorylation > photosystem II > PS-II complex > oxygen-evolving center (OEC) extrinsic components (4):
- TPR.G11252
- TPR.G14744
- TPR.G33125
- TPR.G8779

Photosynthesis > photophosphorylation > photosystem II > PS-II complex > component PsbR (2):
- TPR.G10344
- TPR.G25891
